Organism: Podarcis muralis. Proteins placed by automatic annotation (unreviewed entries).

Sub-pathway: protoheme from protoporphyrin-IX
Step 1 of 1: protoporphyrin ferrochelatase (EC 4.98.1.1). Genes: FECH (A0A670IY62)
  heme b + 2 H(+) = protoporphyrin IX + Fe(2+) [RHEA:22584]

Pathway: protoheme biosynthesis (porphyrin-containing compound metabolism) in Podarcis muralis.
